Organism: Nasonia vitripennis. Proteins placed by automatic annotation (unreviewed entries).

Sub-pathway: pyruvate from L-alanine
Step 1 of 1: alanine transaminase (EC 2.6.1.2). Genes: LOC100116238 (A0A7M7GC84)
  L-alanine + 2-oxoglutarate = pyruvate + L-glutamate [RHEA:19453]

Pathway: L-alanine degradation via transaminase pathway (amino-acid degradation) in Nasonia vitripennis.
